MapMan bin: protein > synthesis > ribosomal protein > prokaryotic > mitochondrion > 50S subunit
Species: Eucalyptus grandis
Database: MapMan bin assignment (MapMan 3, Phytozome 201)
Identifier: 29.2.1.1.2.2
Parent bin: protein > synthesis > ribosomal protein > prokaryotic > mitochondrion
Child terms with annotated genes: protein > synthesis > ribosomal protein > prokaryotic > mitochondrion > 50S subunit > L29 (1); protein > synthesis > ribosomal protein > prokaryotic > mitochondrion > 50S subunit > L37 (1)

protein > synthesis > ribosomal protein > prokaryotic > mitochondrion > 50S subunit > L29 (1):
LOC104418414

protein > synthesis > ribosomal protein > prokaryotic > mitochondrion > 50S subunit > L37 (1):
LOC104422677
